Glycine cleavage in Marivivens JLT3646

Genome GCF_001908835.1 (Alphaproteobacteria); 5 of 5 orthologous groups present.

- GcvP1, Glycine cleavage system protein P (pyridoxal-binding), N-terminal domain (COG0403; EC 1.4.4.2): BSK21_RS10410 (WP_067551385.1, 949 aa)
  N(6)-[(R)-lipoyl]-L-lysyl-[glycine-cleavage complex H protein] + glycine + H(+) = N(6)-[(R)-S(8)-aminomethyldihydrolipoyl]-L-lysyl-[glycine-cleavage complex H protein] + CO2
- GcvP2, Glycine cleavage system protein P (pyridoxal-binding), C-terminal domain (COG1003; EC 1.4.4.2): BSK21_RS10410 (WP_067551385.1, 949 aa)
  N(6)-[(R)-lipoyl]-L-lysyl-[glycine-cleavage complex H protein] + glycine + H(+) = N(6)-[(R)-S(8)-aminomethyldihydrolipoyl]-L-lysyl-[glycine-cleavage complex H protein] + CO2
- GcvT, Glycine cleavage system protein T (aminomethyltransferase) (COG0404; EC 2.1.2.10): BSK21_RS07365 (WP_067545452.1, 379 aa), BSK21_RS08050 (WP_067545819.1, 987 aa), BSK21_RS09425 (WP_067548488.1, 980 aa), BSK21_RS10420 (WP_067551672.1, 368 aa), BSK21_RS11185 (WP_067550638.1, 834 aa)
  N(6)-[(R)-S(8)-aminomethyldihydrolipoyl]-L-lysyl-[protein] + (6S)-5,6,7,8-tetrahydrofolate = N(6)-[(R)-dihydrolipoyl]-L-lysyl-[protein] + (6R)-5,10-methylene-5,6,7,8-tetrahydrofolate + NH4(+)
- GcvH, Glycine cleavage system protein H (lipoate-binding) (COG0509): BSK21_RS10415 (WP_067551388.1, 119 aa)
- Lpd, Dihydrolipoyl dehydrogenase (COG1249; EC 1.8.1.4): BSK21_RS01450 (WP_067550423.1, 454 aa), BSK21_RS02780 (WP_067549964.1, 451 aa), BSK21_RS05030 (WP_067549035.1, 464 aa), BSK21_RS05955 (WP_067547867.1, 689 aa), BSK21_RS11485 (WP_067550690.1, 462 aa)
  N(6)-[(R)-dihydrolipoyl]-L-lysyl-[protein] + NAD(+) = N(6)-[(R)-lipoyl]-L-lysyl-[protein] + NADH + H(+)
